Menaquinone biosynthesis in Caldimonas brevitalea

Class: Quinol/quinone metabolism. Proteins placed by automatic annotation (unreviewed entries).

Sub-pathway: menaquinol from 1,4-dihydroxy-2-naphthoate
Step 2 of 2: demethylmenaquinone methyltransferase (EC 2.1.1.163); 2-methoxy-6-polyprenyl-1,4-benzoquinol methylase (EC 2.1.1.201). Genes: ubiE (AAW51_1213, A0A0G3BER0)
  a 2-demethylmenaquinol + S-adenosyl-L-methionine = a menaquinol + S-adenosyl-L-homocysteine + H(+) [RHEA:42640]
  a 2-methoxy-6-(all-trans-polyprenyl)benzene-1,4-diol + S-adenosyl-L-methionine = a 5-methoxy-2-methyl-3-(all-trans-polyprenyl)benzene-1,4-diol + S-adenosyl-L-homocysteine + H(+) [RHEA:28286]
